Regulon: SapurV1A.0167s0190 targets
Species: Salix purpurea
Database: PlantRegMap
Method: promoter motif matches that lie in conserved elements or pass the FunTFBS conservation filter

Targets with a functional binding site (FunTFBS) (149):
SapurV1A.0001s0500, SapurV1A.0004s0690, SapurV1A.0008s0280, SapurV1A.0009s0740, SapurV1A.0013s0500, SapurV1A.0014s1210, SapurV1A.0016s0410, SapurV1A.0017s0800, SapurV1A.0026s0260, SapurV1A.0029s0180, SapurV1A.0029s0670, SapurV1A.0033s0340, SapurV1A.0041s0010, SapurV1A.0047s0070, SapurV1A.0047s0200, SapurV1A.0060s0520, SapurV1A.0061s0040, SapurV1A.0061s0480, SapurV1A.0062s0210, SapurV1A.0064s0200, SapurV1A.0067s0070, SapurV1A.0072s0330, SapurV1A.0078s0490, SapurV1A.0081s0110, SapurV1A.0083s0150,
SapurV1A.0083s0520, SapurV1A.0087s0240, SapurV1A.0106s0090, SapurV1A.0110s0150, SapurV1A.0114s0290, SapurV1A.0123s0340, SapurV1A.0125s0180, SapurV1A.0128s0390, SapurV1A.0130s0430, SapurV1A.0133s0110, SapurV1A.0138s0160, SapurV1A.0169s0040, SapurV1A.0177s0230, SapurV1A.0190s0130, SapurV1A.0195s0350, SapurV1A.0208s0230, SapurV1A.0225s0130, SapurV1A.0233s0120, SapurV1A.0242s0040, SapurV1A.0249s0210, SapurV1A.0271s0010, SapurV1A.0271s0180, SapurV1A.0276s0290, SapurV1A.0306s0280, SapurV1A.0307s0030,
SapurV1A.0307s0040, SapurV1A.0307s0160, SapurV1A.0310s0190, SapurV1A.0312s0100, SapurV1A.0313s0030, SapurV1A.0332s0260, SapurV1A.0349s0110, SapurV1A.0364s0050, SapurV1A.0382s0010, SapurV1A.0382s0160, SapurV1A.0389s0300, SapurV1A.0393s0120, SapurV1A.0394s0080, SapurV1A.0400s0270, SapurV1A.0410s0190, SapurV1A.0419s0320, SapurV1A.0429s0180, SapurV1A.0429s0230, SapurV1A.0432s0100, SapurV1A.0449s0370, SapurV1A.0468s0300, SapurV1A.0475s0030, SapurV1A.0490s0290, SapurV1A.0492s0220, SapurV1A.0504s0010,
SapurV1A.0504s0080, SapurV1A.0516s0150, SapurV1A.0528s0030, SapurV1A.0533s0110, SapurV1A.0542s0200, SapurV1A.0573s0070, SapurV1A.0577s0240, SapurV1A.0588s0190, SapurV1A.0601s0130, SapurV1A.0612s0050, SapurV1A.0618s0090, SapurV1A.0624s0150, SapurV1A.0629s0040, SapurV1A.0632s0120, SapurV1A.0673s0140, SapurV1A.0679s0100, SapurV1A.0689s0100, SapurV1A.0711s0070, SapurV1A.0764s0030, SapurV1A.0768s0100, SapurV1A.0792s0020, SapurV1A.0796s0070, SapurV1A.0803s0040, SapurV1A.0817s0020, SapurV1A.0846s0210,
SapurV1A.0857s0010, SapurV1A.0865s0040, SapurV1A.0866s0040, SapurV1A.0878s0100, SapurV1A.0882s0020, SapurV1A.0888s0030, SapurV1A.0904s0050, SapurV1A.0925s0080, SapurV1A.0933s0050, SapurV1A.0939s0040, SapurV1A.0957s0070, SapurV1A.0958s0110, SapurV1A.0968s0020, SapurV1A.0979s0050, SapurV1A.0995s0060, SapurV1A.1037s0080, SapurV1A.1098s0050, SapurV1A.1099s0070, SapurV1A.1133s0030, SapurV1A.1205s0060, SapurV1A.1238s0020, SapurV1A.1340s0030, SapurV1A.1460s0090, SapurV1A.1523s0020, SapurV1A.1599s0020,
SapurV1A.1616s0040, SapurV1A.1630s0010, SapurV1A.1790s0010, SapurV1A.1840s0020, SapurV1A.1870s0030, SapurV1A.1897s0040, SapurV1A.1929s0030, SapurV1A.1980s0010, SapurV1A.2089s0020, SapurV1A.2217s0040, SapurV1A.2510s0020, SapurV1A.2555s0020, SapurV1A.2567s0010, SapurV1A.2595s0030, SapurV1A.2600s0030, SapurV1A.2866s0010, SapurV1A.3003s0030, SapurV1A.3015s0020, SapurV1A.3069s0020, SapurV1A.3074s0010, SapurV1A.3252s0010, SapurV1A.3362s0010, SapurV1A.3456s0020, SapurV1A.4647s0010

Targets with a motif in a conserved element (310):
SapurV1A.1557s0040, SapurV1A.1463s0030, SapurV1A.0392s0060, SapurV1A.0123s0100, SapurV1A.1806s0020, SapurV1A.0009s1180, SapurV1A.0112s0110, SapurV1A.0111s0050, SapurV1A.0804s0090, SapurV1A.0240s0090, SapurV1A.0516s0050, SapurV1A.0147s0430, SapurV1A.0673s0090, SapurV1A.0365s0010, SapurV1A.1085s0050, SapurV1A.0429s0370, SapurV1A.0554s0060, SapurV1A.0643s0060, SapurV1A.0201s0240, SapurV1A.0970s0120, SapurV1A.2136s0020, SapurV1A.0055s0380, SapurV1A.3675s0030, SapurV1A.0123s0220, SapurV1A.0181s0160,
SapurV1A.0196s0370, SapurV1A.3675s0020, SapurV1A.0336s0060, SapurV1A.0054s0580, SapurV1A.0290s0200, SapurV1A.1252s0020, SapurV1A.0268s0230, SapurV1A.0533s0350, SapurV1A.0052s0080, SapurV1A.1369s0030, SapurV1A.0014s0880, SapurV1A.0060s0700, SapurV1A.0264s0330, SapurV1A.0235s0130, SapurV1A.0200s0260, SapurV1A.0460s0090, SapurV1A.0135s0330, SapurV1A.0083s0060, SapurV1A.0106s0440, SapurV1A.0828s0060, SapurV1A.1135s0090, SapurV1A.0447s0150, SapurV1A.0737s0060, SapurV1A.1368s0020, SapurV1A.0084s0420,
SapurV1A.0329s0150, SapurV1A.0013s0970, SapurV1A.2712s0020, SapurV1A.2632s0020, SapurV1A.0100s0130, SapurV1A.0005s0460, SapurV1A.0187s0330, SapurV1A.0212s0030, SapurV1A.2368s0030, SapurV1A.0326s0340, SapurV1A.0289s0180, SapurV1A.0237s0510, SapurV1A.0039s0360, SapurV1A.4177s0010, SapurV1A.0740s0040, SapurV1A.0019s1150, SapurV1A.0010s0820, SapurV1A.0450s0190, SapurV1A.0188s0100, SapurV1A.0533s0320, SapurV1A.0288s0150, SapurV1A.1390s0070, SapurV1A.0038s0180, SapurV1A.2925s0010, SapurV1A.0529s0190,
SapurV1A.0079s0160, SapurV1A.0155s0230, SapurV1A.0275s0140, SapurV1A.0413s0150, SapurV1A.2969s0010, SapurV1A.1519s0010, SapurV1A.0205s0180, SapurV1A.0025s0300, SapurV1A.1251s0050, SapurV1A.0719s0040, SapurV1A.0189s0310, SapurV1A.3767s0010, SapurV1A.4223s0010, SapurV1A.0705s0070, SapurV1A.0266s0460, SapurV1A.0003s0870, SapurV1A.0094s0240, SapurV1A.0198s0340, SapurV1A.0005s1100, SapurV1A.0007s0350, SapurV1A.1722s0010, SapurV1A.0418s0090, SapurV1A.0915s0090, SapurV1A.0585s0090, SapurV1A.1022s0090,
SapurV1A.2097s0020, SapurV1A.0863s0070, SapurV1A.1617s0070, SapurV1A.0779s0120, SapurV1A.0086s0150, SapurV1A.0521s0140, SapurV1A.0264s0240, SapurV1A.0033s0160, SapurV1A.3151s0020, SapurV1A.0345s0070, SapurV1A.0119s0040, SapurV1A.0081s0020, SapurV1A.0533s0340, SapurV1A.0200s0050, SapurV1A.0039s0370, SapurV1A.0139s0490, SapurV1A.0071s0440, SapurV1A.0150s0330, SapurV1A.1220s0070, SapurV1A.3401s0030, SapurV1A.0107s0010, SapurV1A.1648s0060, SapurV1A.0010s0590, SapurV1A.0007s0750, SapurV1A.0395s0080,
SapurV1A.0980s0080, SapurV1A.0104s0150, SapurV1A.0214s0300, SapurV1A.1096s0080, SapurV1A.0239s0380, SapurV1A.2317s0030, SapurV1A.2916s0010, SapurV1A.1662s0010, SapurV1A.0278s0330, SapurV1A.0604s0280, SapurV1A.0280s0010, SapurV1A.0734s0010, SapurV1A.0541s0060, SapurV1A.0289s0270, SapurV1A.1190s0010, SapurV1A.0139s0520, SapurV1A.0008s0440, SapurV1A.0621s0130, SapurV1A.0189s0300, SapurV1A.0379s0020, SapurV1A.0166s0120, SapurV1A.0129s0510, SapurV1A.0391s0100, SapurV1A.0694s0060, SapurV1A.0430s0140,
SapurV1A.0336s0100, SapurV1A.0038s0480, SapurV1A.0661s0150, SapurV1A.0206s0420, SapurV1A.0135s0520, SapurV1A.0018s0910, SapurV1A.0242s0170, SapurV1A.0198s0350, SapurV1A.0218s0010, SapurV1A.0058s0420, SapurV1A.0211s0180, SapurV1A.0867s0010, SapurV1A.0319s0120, SapurV1A.0162s0340, SapurV1A.0577s0170, SapurV1A.1519s0060, SapurV1A.0321s0030, SapurV1A.0566s0080, SapurV1A.0589s0140, SapurV1A.0568s0020, SapurV1A.0096s0310, SapurV1A.1477s0050, SapurV1A.0198s0080, SapurV1A.0117s0310, SapurV1A.0338s0160,
SapurV1A.0455s0120, SapurV1A.0130s0320, SapurV1A.0288s0010, SapurV1A.0203s0190, SapurV1A.1310s0080, SapurV1A.0018s0200, SapurV1A.1473s0020, SapurV1A.0389s0020, SapurV1A.0166s0470, SapurV1A.0920s0070, SapurV1A.0319s0170, SapurV1A.0036s0790, SapurV1A.0216s0370, SapurV1A.1564s0060, SapurV1A.0005s0700, SapurV1A.1122s0080, SapurV1A.0072s0230, SapurV1A.0240s0080, SapurV1A.0014s0740, SapurV1A.0078s0410, SapurV1A.2369s0050, SapurV1A.0031s0110, SapurV1A.1568s0020, SapurV1A.0096s0480, SapurV1A.0948s0020,
SapurV1A.0736s0050, SapurV1A.0711s0110, SapurV1A.0124s0090, SapurV1A.0837s0070, SapurV1A.2217s0020, SapurV1A.1249s0080, SapurV1A.0260s0150, SapurV1A.0231s0010, SapurV1A.1241s0090, SapurV1A.0035s0090, SapurV1A.0133s0170, SapurV1A.0196s0400, SapurV1A.0054s0270, SapurV1A.0516s0060, SapurV1A.0235s0110, SapurV1A.0321s0190, SapurV1A.0264s0260, SapurV1A.0420s0180, SapurV1A.1459s0050, SapurV1A.0018s0190, SapurV1A.0015s0670, SapurV1A.0078s0250, SapurV1A.0502s0190, SapurV1A.0226s0290, SapurV1A.0752s0130,
SapurV1A.0011s0050, SapurV1A.0390s0300, SapurV1A.0042s0160, SapurV1A.1382s0050, SapurV1A.0037s0390, SapurV1A.4146s0010, SapurV1A.0210s0230, SapurV1A.0019s0030, SapurV1A.0045s0250, SapurV1A.0059s0270, SapurV1A.0240s0020, SapurV1A.4249s0020, SapurV1A.0047s0110, SapurV1A.0210s0010, SapurV1A.0142s0280, SapurV1A.2122s0030, SapurV1A.0575s0020, SapurV1A.0320s0070, SapurV1A.0115s0030, SapurV1A.2332s0010, SapurV1A.0003s0720, SapurV1A.0319s0110, SapurV1A.0115s0270, SapurV1A.0043s0780, SapurV1A.0006s1530,
SapurV1A.0230s0340, SapurV1A.0113s0050, SapurV1A.0073s0440, SapurV1A.0003s0500, SapurV1A.0044s0100, SapurV1A.0036s0780, SapurV1A.1319s0050, SapurV1A.1302s0010, SapurV1A.0307s0180, SapurV1A.0073s0220, SapurV1A.0017s0330, SapurV1A.0293s0150, SapurV1A.0081s0660, SapurV1A.0361s0040, SapurV1A.2581s0030, SapurV1A.0333s0100, SapurV1A.0101s0330, SapurV1A.0477s0260, SapurV1A.0394s0220, SapurV1A.0176s0230, SapurV1A.0650s0090, SapurV1A.3518s0010, SapurV1A.0220s0490, SapurV1A.0695s0020, SapurV1A.0020s0700,
SapurV1A.0032s0170, SapurV1A.2188s0040, SapurV1A.0368s0330, SapurV1A.0648s0050, SapurV1A.2720s0010, SapurV1A.0378s0180, SapurV1A.0090s0820, SapurV1A.0336s0110, SapurV1A.0013s0760, SapurV1A.0163s0200, SapurV1A.2368s0040, SapurV1A.0010s0900, SapurV1A.0888s0080, SapurV1A.2108s0020, SapurV1A.0928s0030, SapurV1A.0197s0160, SapurV1A.0925s0060, SapurV1A.0919s0090, SapurV1A.1733s0020, SapurV1A.0101s0360, SapurV1A.0403s0070, SapurV1A.0005s0450, SapurV1A.0180s0510, SapurV1A.0192s0160, SapurV1A.0756s0050,
SapurV1A.1044s0210, SapurV1A.0218s0140, SapurV1A.0871s0110, SapurV1A.0152s0550, SapurV1A.0141s0150, SapurV1A.0515s0060, SapurV1A.0042s0610, SapurV1A.0169s0130, SapurV1A.1276s0010, SapurV1A.0077s0130
